A KEGG organism pathway
Organism: Methanocaldococcus vulcanius (Prokaryotes > Archaea > Methanobacteriota > Methanocaldococcus)
The steps and any description are KEGG's general ones. This genome's genes are matched to them by orthology.

## Reactions
- Pyruvate <=> Acetyl-CoA. 2 Reduced ferredoxin + Acetyl-CoA + CO2 + 2 H+ <=> 2 Oxidized ferredoxin + Pyruvate + CoA (R01196, EC 1.2.7.1, 1.2.7.11). Catalysed by pyruvate ferredoxin oxidoreductase alpha subunit: Metvu_1159; pyruvate ferredoxin oxidoreductase beta subunit: Metvu_1160; pyruvate ferredoxin oxidoreductase delta subunit: Metvu_1158; pyruvate ferredoxin oxidoreductase gamma subunit: Metvu_1157; 2-oxoglutarate/2-oxoacid ferredoxin oxidoreductase subunit alpha: Metvu_0694; 2-oxoglutarate/2-oxoacid ferredoxin oxidoreductase subunit beta: Metvu_1237.
- Enzyme N6-(dihydrolipoyl)lysine <=> Enzyme N6-(lipoyl)lysine. Enzyme N6-(dihydrolipoyl)lysine + NAD+ <=> Enzyme N6-(lipoyl)lysine + NADH + H+ (R07618, EC 1.8.1.4). Catalysed by dihydrolipoyl dehydrogenase: Metvu_1312.
- Oxaloacetate <=> (S)-Malate. (S)-Malate + NAD+ <=> Oxaloacetate + NADH + H+ (R00342, EC 1.1.1.37). Catalysed by malate dehydrogenase: Metvu_0361.
- Pyruvate <=> Phosphoenolpyruvate. ATP + Pyruvate + H2O <=> AMP + Phosphoenolpyruvate + Orthophosphate (R00199, EC 2.7.9.2). Catalysed by pyruvate, water dikinase: Metvu_0945.
- Phosphoenolpyruvate => Pyruvate. ATP + Pyruvate <=> ADP + Phosphoenolpyruvate (R00200, EC 2.7.1.40). Catalysed by pyruvate kinase: Metvu_1106.
- Acetate <=> Acetyl-CoA. ATP + Acetate + CoA <=> ADP + Acetyl-CoA + Orthophosphate (R00229, EC 6.2.1.13). Catalysed by acetate---CoA ligase (ADP-forming): Metvu_1319.
- Acetyl-CoA => Acetoacetyl-CoA. 2 Acetyl-CoA <=> CoA + Acetoacetyl-CoA (R00238, EC 2.3.1.9). Catalysed by acetyl-CoA C-acetyltransferase: Metvu_0550.
- Acetyl-CoA => (R)-2-Hydroxybutane-1,2,4-tricarboxylate. Acetyl-CoA + H2O + 2-Oxoglutarate <=> (R)-2-Hydroxybutane-1,2,4-tricarboxylate + CoA (R00271, EC 2.3.3.14). Catalysed by methanogen homocitrate synthase: Metvu_1576.
- Pyruvate => Oxaloacetate. ATP + Pyruvate + HCO3- <=> ADP + Orthophosphate + Oxaloacetate (R00344, EC 6.4.1.1). Catalysed by pyruvate carboxylase subunit A: Metvu_0876; pyruvate carboxylase subunit B: Metvu_0878.
- Acetyl-CoA => alpha-Isopropylmalate. alpha-Isopropylmalate + CoA <=> Acetyl-CoA + 3-Methyl-2-oxobutanoic acid + H2O (R01213, EC 2.3.3.13). Catalysed by 2-isopropylmalate synthase: Metvu_0966.
- Phosphoenolpyruvate => Pyruvate. Nucleoside triphosphate + Pyruvate <=> NDP + Phosphoenolpyruvate (R02320, EC 2.7.1.40). Catalysed by pyruvate kinase: Metvu_1106.
- (S)-Malate <=> Fumarate. (S)-Malate <=> Fumarate + H2O (R01082, EC 4.2.1.2). Catalysed by fumarate hydratase subunit alpha: Metvu_0518; fumarate hydratase subunit beta: Metvu_0788.
- (S)-Lactaldehyde => (S)-Lactate. (S)-Lactaldehyde + NAD+ + H2O <=> (S)-Lactate + NADH + H+ (R01446, EC 1.2.1.22). Catalysed by lactaldehyde dehydrogenase: Metvu_0764.

## Compounds on the reference map, across all species
Pyruvate; Acetyl-CoA; Acetate; Oxaloacetate; Succinate; Formate; Thiamin diphosphate; Phosphoenolpyruvate; Malonyl-CoA; Acetaldehyde; Fumarate; (S)-Malate; (S)-Lactate; Acetyl phosphate; (R)-Lactate; Acetoacetyl-CoA; (S)-Lactaldehyde; Ethanol; Methylglyoxal; (R)-Lactaldehyde; (R)-2-Hydroxybutane-1,2,4-tricarboxylate; (R)-2-Ethylmalate; alpha-Isopropylmalate; Acetylenedicarboxylate; (R)-S-Lactoylglutathione; 2-Hydroxyethylenedicarboxylate; 2-(alpha-Hydroxyethyl)thiamine diphosphate; Acetyl adenylate; 2-Propylmalate; Enzyme N6-(lipoyl)lysine; Enzyme N6-(dihydrolipoyl)lysine; [Dihydrolipoyllysine-residue acetyltransferase] S-acetyldihydrolipoyllysine

The pathway described above: Pyruvate metabolism - Methanocaldococcus vulcanius
KEGG pathway mvu00620
Class: Metabolism > Carbohydrate metabolism

## Modules complete in this genome
- Pyruvate oxidation, pyruvate => acetyl-CoA (M00307)

## Related pathways
- Glycolysis / Gluconeogenesis; Citrate cycle (TCA cycle); Alanine, aspartate and glutamate metabolism; Glycine, serine and threonine metabolism; Valine, leucine and isoleucine biosynthesis; Lysine biosynthesis; Glyoxylate and dicarboxylate metabolism; Propanoate metabolism; Butanoate metabolism; Nicotinate and nicotinamide metabolism
